Organism: Shigella dysenteriae Sd197, genome GCF_000012005.1 (Gammaproteobacteria); 6 of 6 orthologous groups of one pathway present.

- GdhA, Glutamate dehydrogenase (COG0334; EC 1.4.1.2;EC 1.4.1.4): SDY_RS07430 (WP_000373050.1, 447 aa)
- GlnA, Glutamine synthetase (COG0174; EC 6.3.1.2): SDY_RS19065 (WP_001271717.1, 469 aa)
- GltB1, Glutamate synthase domain 1 (COG0067; EC 1.4.1.13): SDY_RS16700 (WP_000965040.1, 1486 aa)
- GltB2, Glutamate synthase domain 2 (COG0069; EC 1.4.1.13): SDY_RS16700 (WP_000965040.1, 1486 aa)
- GltB3, Glutamate synthase domain 3 (COG0070; EC 1.4.1.13): SDY_RS16700 (WP_000965040.1, 1486 aa)
- GltD, NADPH-dependent glutamate synthase small chain (COG0493; EC 1.4.1.13): SDY_RS13040 (WP_001078833.1, 659 aa), SDY_RS16075 (WP_000121488.1, 672 aa), SDY_RS16705 (WP_000081686.1, 472 aa)

Pathway or system: Glutamine biosynthesis.
